Multi-process regulation > TOR (Target Of Rapamycin) signalling > TOR kinase substrates
Citrus clementina, MapMan bin assignment (PLAZA 5.0)

Identifier: 27.10.2
Parent bin: Multi-process regulation > TOR (Target Of Rapamycin) signalling
Child terms with annotated genes: Multi-process regulation > TOR (Target Of Rapamycin) signalling > TOR kinase substrates > TOR-dependent ribosomal protein S6 kinase (S6K) (2); Multi-process regulation > TOR (Target Of Rapamycin) signalling > TOR kinase substrates > S6K-dependent protein translation regulator (MRF) (2)

Multi-process regulation > TOR (Target Of Rapamycin) signalling > TOR kinase substrates > TOR-dependent ribosomal protein S6 kinase (S6K) (2):
LOC18049478, LOC18044871

Multi-process regulation > TOR (Target Of Rapamycin) signalling > TOR kinase substrates > S6K-dependent protein translation regulator (MRF) (2):
- LOC18041242 (programmed cell death protein 4)
- LOC18048640 (uncharacterized LOC18048640)
